One subsystem of AGORA2 Collinsella aerofaciens ERR1022416, a genome-scale metabolic model of Collinsella aerofaciens ERR1022416, version 2.01: 6 reactions and 5 genes.

1. D-Fructose 1-Phosphate D-Glyceraldehyde-3-Phosphate-Lyase, EC 4.1.2.13
   D-Fructose 1-phosphate <-> Dihydroxyacetone phosphate + D-Glyceraldehyde  (cytosol)
   Genes: ERR1022416.contigs.RAST.CDS.1612
   Rhea 30854; KEGG R02568; MetaNetX MNXR99460

2. Hexokinase (D-Mannose:ATP), EC 2.7.1.1, 2.7.1.7
   ATP + D-Mannose -> ADP + H+ + D-Mannose 6-phosphate  (cytosol)
   Rhea 11031; KEGG R01326; MetaNetX MNXR95795

3. Mannose-6-Phosphate Isomerase, EC 5.3.1.8
   D-Mannose 6-phosphate <-> D-Fructose 6-phosphate  (cytosol)
   Genes: ERR1022416.contigs.RAST.CDS.1455
   KEGG R01819; MetaNetX MNXR101382

4. D-Fructose-6-phosphate D-erythrose-4-phosphate-lyase, EC 4.1.2.22
   D-Fructose 6-phosphate + phosphate -> Acetyl phosphate + D-Erythrose 4-phosphate + H2O  (cytosol)
   Genes: ERR1022416.contigs.RAST.CDS.803
   MetaNetX MNXR84793

5. Phosphomannomutase, EC 5.4.2.8
   D-Mannose 1-phosphate <-> D-Mannose 6-phosphate  (cytosol)
   Genes: ERR1022416.contigs.RAST.CDS.282
   Rhea 11143; KEGG R01818; MetaNetX MNXR101729

6. Hexokinase (D-Fructose:ATP), EC 2.7.1.1, 2.7.1.4
   ATP + D-Fructose -> ADP + D-Fructose 6-phosphate + H+  (cytosol)
   Genes: ERR1022416.contigs.RAST.CDS.193
   KEGG R00867; MetaNetX MNXR100614

Subsystem: Fructose and mannose metabolism